# Cellular respiration > oxidative phosphorylation > cytochrome c oxidase complex > accessory assembly components > component COX15

Organism: Arabidopsis thaliana
Source: MapMan bin assignment (MapMan store resource 532)

Genes assigned to this bin (1):
- COX15 (cytochrome c oxidase 15)

Identifier: 2.4.5.3.3
Parent bin: Cellular respiration > oxidative phosphorylation > cytochrome c oxidase complex > accessory assembly components
